Organism: Salvia bowleyana
Source: MapMan bin assignment (PLAZA 5.0)

Genes assigned to this bin (7):
SalBow1G1029, SalBow2G2824, SalBow6G1611, SalBow6G3900, SalBow7G1547, SalBow7G2654, SalBow7G4101

MapMan bin: Protein modification > phosphorylation > STE protein kinase superfamily > protein kinase (MAP3K-MEKK)
Identifier: 18.4.2.2
Parent bin: Protein modification > phosphorylation > STE protein kinase superfamily
